Pyruvate oxidation in Cytophaga hutchinsonii ATCC 33406

Genome GCF_000014145.1 (Bacteroidota); 3 of 10 orthologous groups present.

- AcoB, Pyruvate/2-oxoglutarate/acetoin dehydrogenase complex, dehydrogenase (E1) component, beta subunit (COG0022; EC 1.2.4.1): CHU_RS09745 (WP_011585375.1, 802 aa), CHU_RS13045 (WP_011586042.1, 326 aa), CHU_RS15505 (WP_011586533.1, 659 aa)
  N(6)-[(R)-lipoyl]-L-lysyl-[protein] + pyruvate + H(+) = N(6)-[(R)-S(8)-acetyldihydrolipoyl]-L-lysyl-[protein] + CO2
- AceF, Pyruvate/2-oxoglutarate dehydrogenase complex, dihydrolipoamide acyltransferase (E2) component (COG0508; EC 2.3.1.12): CHU_RS08570 (WP_011585139.1, 554 aa), CHU_RS12300 (WP_011585895.1, 460 aa), CHU_RS15405 (WP_011586517.1, 1438 aa), CHU_RS16345 (WP_011586705.1, 514 aa)
  N(6)-[(R)-dihydrolipoyl]-L-lysyl-[protein] + acetyl-CoA = N(6)-[(R)-S(8)-acetyldihydrolipoyl]-L-lysyl-[protein] + CoA
- AcoA, TPP-dependent pyruvate or acetoin dehydrogenase subunit alpha (COG1071; EC 1.2.4.1): CHU_RS09745 (WP_011585375.1, 802 aa), CHU_RS15505 (WP_011586533.1, 659 aa), CHU_RS18060 (WP_011587056.1, 347 aa)
  N(6)-[(R)-lipoyl]-L-lysyl-[protein] + pyruvate + H(+) = N(6)-[(R)-S(8)-acetyldihydrolipoyl]-L-lysyl-[protein] + CO2
Not found in this genome: PorA (COG0674), PorB (COG1013), PorG (COG1014), PorD (COG1144), PflD (COG1882), AceE (COG2609), PDC1 (COG3961)
